Galactose metabolism in Maritalea mobilis

Class: Carbohydrate metabolism. Proteins placed by automatic annotation (unreviewed entries).

Member: UDP-glucose 4-epimerase (EC 5.1.3.2). Genes: ATL17_1474 (A0A4R6VTQ3)
  UDP-alpha-D-glucose = UDP-alpha-D-galactose [RHEA:22168]
